Organism: Brassica oleracea
Source: MapMan bin assignment (PLAZA 5.0)

Genes assigned to this bin (4):
BolC1t01929H BolC3t16652H BolC7t45866H BolC8t48585H

MapMan bin: Protein homeostasis > autophagy > phagophore expansion > ATG8-binding cargo receptor activities > cargo receptor protein (NBR1)
Identifier: 19.3.3.1.2
Parent bin: Protein homeostasis > autophagy > phagophore expansion > ATG8-binding cargo receptor activities
